Phospholipid metabolism in Rheinheimera riviphila

Class: Lipid metabolism. Proteins placed by automatic annotation (unreviewed entries).

Member: acyl phosphate:glycerol-3-phosphate acyltransferase (EC 2.3.1.275). Genes: plsY (EOE67_07130, A0A437R0U6)
  an acyl phosphate + sn-glycerol 3-phosphate = a 1-acyl-sn-glycero-3-phosphate + phosphate [RHEA:34075]
Member: phosphate acyltransferase (EC 2.3.1.274). Genes: plsX (EOE67_04885, A0A437R2D1)
  a fatty acyl-[ACP] + phosphate = an acyl phosphate + holo-[ACP] [RHEA:42292]
